Redox homeostasis > thiol-based redox regulation > thioredoxin activities > H-type thioredoxin *(Trx-H)
Solanum tuberosum, MapMan bin assignment (Mercator4 v7, UniTato)

Identifier: 9.3.3.2
Parent bin: Redox homeostasis > thiol-based redox regulation > thioredoxin activities

Genes assigned to this bin (13):
- LOC102589334 (thioredoxin H4-1-like)
- Soltu.DM.05G006570
- Soltu.DM.04G001120
- Soltu.DM.03G013600
- Soltu.DM.09G011210
- Soltu.DM.05G006530
- Soltu.DM.02G032080
- Soltu.DM.05G006550
- PGSC0003DMG400017632
- Soltu.DM.02G024520
- Soltu.DM.04G035950
- Soltu.DM.05G006590
- Soltu.DM.05G006540
